Organism: Blastomyces parvus. Proteins placed by automatic annotation (unreviewed entries).

Member: glutathione gamma-glutamate hydrolase (EC 3.4.19.13); gamma-glutamyltransferase (EC 2.3.2.2). Genes: GX51_04493 (A0A2B7X1I3)
  glutathione + H2O = L-cysteinylglycine + L-glutamate [RHEA:28807]
  an N-terminal (5-L-glutamyl)-[peptide] + an alpha-amino acid = 5-L-glutamyl amino acid + an N-terminal L-alpha-aminoacyl-[peptide] [RHEA:23904]
  an S-substituted glutathione + H2O = an S-substituted L-cysteinylglycine + L-glutamate [RHEA:59468]

Pathway: glutathione metabolism (sulfur metabolism) in Blastomyces parvus.
